Organism: Christiangramia fulva. Proteins placed by automatic annotation (unreviewed entries).

Sub-pathway: L-leucine from 3-methyl-2-oxobutanoate
Step 2 of 4: 3-isopropylmalate dehydratase (EC 4.2.1.33). Genes: leuD (C7S20_17790, A0A2R3Z9I4), leuC (C7S20_17785, A0A2R3ZB86)
  (2R,3S)-3-isopropylmalate = (2S)-2-isopropylmalate [RHEA:32287]
Step 3 of 4: 3-isopropylmalate dehydrogenase (EC 1.1.1.85). Genes: leuB (C7S20_17795, A0A2R3Z9K9)
  (2R,3S)-3-isopropylmalate + NAD(+) = 4-methyl-2-oxopentanoate + CO2 + NADH [RHEA:32271]
Step 4 of 4: branched-chain-amino-acid transaminase (EC 2.6.1.42). Genes: C7S20_10770 (A0A2R3Z618)
  L-valine + 2-oxoglutarate = 3-methyl-2-oxobutanoate + L-glutamate [RHEA:24813]
  L-leucine + 2-oxoglutarate = 4-methyl-2-oxopentanoate + L-glutamate [RHEA:18321]
  L-isoleucine + 2-oxoglutarate = (S)-3-methyl-2-oxopentanoate + L-glutamate [RHEA:24801]

Pathway: L-leucine biosynthesis (amino-acid biosynthesis) in Christiangramia fulva.
